Lipoprotein biosynthesis (signal peptide cleavage) in Methylocella tundrae

Class: Protein modification. Proteins placed by automatic annotation (unreviewed entries).

Other members. Genes: lspA (MPC4_230049, A0A8B6M6E2)
